# Lipid metabolism > glycerolipid biosynthesis > phosphatidylglycerol > phosphatidylglycerophosphate phosphatase (PGPP)

Organism: Hordeum vulgare
Source: MapMan bin assignment (PLAZA 5.0)

Genes assigned to this bin (1):
- Horvu_MOREX_3H01G474000

Identifier: 5.2.7.3
Parent bin: Lipid metabolism > glycerolipid biosynthesis > phosphatidylglycerol
